Protein lipoylation via endogenous pathway in Halogranum rubrum

Class: Protein modification. Proteins placed by automatic annotation (unreviewed entries).

Sub-pathway: protein N(6)-(lipoyl)lysine from octanoyl-[acyl-carrier-protein]
Step 2 of 2: lipoyl synthase (EC 2.8.1.8). Genes: lipA (SAMN04487950_3547, A0A1I4H873)
  [[Fe-S] cluster scaffold protein carrying a second [4Fe-4S](2+) cluster] + N(6)-octanoyl-L-lysyl-[protein] + 2 oxidized [2Fe-2S]-[ferredoxin] + 2 S-adenosyl-L-methionine + 4 H(+) = [[Fe-S] cluster scaffold protein] + N(6)-[(R)-dihydrolipoyl]-L-lysyl-[protein] + 4 Fe(3+) + 2 hydrogen sulfide + 2 5'-deoxyadenosine + 2 L-methionine + 2 reduced [2Fe-2S]-[ferredoxin] [RHEA:16585]
